Siroheme biosynthesis in Eubacterium pyruvativorans

Class: Porphyrin-containing compound metabolism. Proteins placed by automatic annotation (unreviewed entries).

Sub-pathway: sirohydrochlorin from precorrin-2
Step 1 of 1: precorrin-2 dehydrogenase (EC 1.3.1.76). Genes: SAMN05216508_11721 (A0A1I7HIF5)
  precorrin-2 + NAD(+) = sirohydrochlorin + NADH + 2 H(+) [RHEA:15613]
